seed germination protein turnover

Organism: Streptococcus pneumoniae Taiwan19F-14
Source: SPNE487213Cyc 17.0 (computationally predicted pathway/genome database)

Reaction steps:
1. a peptide + H2O => a standard α amino acid + a peptide (EC 3.4.11.1; 3.4.11.1-RXN)
   enzyme: aminopeptidase PepS, encoded by SPT_0323; located in cytoplasm

Genes (1): SPT_0323

Identifier: PWY-6018
Pathway class: Protein Degradation
Evidence: computational
